Pentose and glucuronate interconversions in Methylobacterium aquaticum MA 22A
Subsystem of EMBL GEMs Methylobacterium aquaticum MA 22A, a genome-scale metabolic model of Methylobacterium aquaticum MA 22A. It holds 3 reactions and 2 genes.
The model file names no subsystems; reactions are grouped by the subsystem or pathway that their identifiers have in BiGG, VMH, KEGG or MetaCyc, so a group may be only a fragment of its pathway.

- H+ [extracellular space] + Ribitol [extracellular space] → H+ [cytosol] + Ribitol [cytosol]. Ribitol transport in via proton symporter, no gene assigned.
- NAD+ + Ribitol ⇌ H+ + NADH + D-Ribulose in the cytosol. Ribitol dehydrogenase (EC 1.1.1.56), encoded by WP_060848299.1.
- ATP + D-Ribulose → ADP + H+ + D-Ribulose 5-phosphate in the cytosol. RBK Dr (EC 2.7.1.16, 2.7.1.47), encoded by WP_060848300.1.